# RNA biosynthesis > transcriptional regulation > transcription factor (BBR/BPC)

Organism: Sequoiadendron giganteum
Source: MapMan bin assignment (PLAZA 5.0)

Genes assigned to this bin (2):
- SEGI_33081
- SEGI_02606

Identifier: 15.5.32
Parent bin: RNA biosynthesis > transcriptional regulation
